Purine nucleoside salvage in Thalassoglobus neptunius

Class: Purine metabolism. Proteins placed by automatic annotation (unreviewed entries).

Other members. Genes: punA_2 (KOR42_47950, A0A5C5VVC0), punA_1 (KOR42_15690, A0A5C5X604)
